Riboflavin metabolism - Alnus glutinosa (common alder)
KEGG pathway aglu00740
Organism: Alnus glutinosa (common alder) (Eukaryotes > Plants > Eudicots > Birch family)
Genes are placed on KEGG's reference pathway by orthology. The organism may not use every step.
Class: Metabolism > Metabolism of cofactors and vitamins

Riboflavin biosynthesis, plants and bacteria, GTP => riboflavin/FMN/FAD (module M00125, complete in this genome):
(1) GTP => 2,5-Diamino-6-(5-phospho-D-ribosylamino)pyrimidin-4(3H)-one. GTP + 4 H2O <=> Formate + 2,5-Diamino-6-(5-phospho-D-ribosylamino)pyrimidin-4(3H)-one + 2 Orthophosphate (R00425, EC 3.5.4.25). Catalysed by 3,4-dihydroxy 2-butanone 4-phosphate synthase / GTP cyclohydrolase II: 133858065, 133876674, 133881668.
(2) 2,5-Diamino-6-(5-phospho-D-ribosylamino)pyrimidin-4(3H)-one => 5-Amino-6-(5'-phosphoribosylamino)uracil. 2,5-Diamino-6-(5-phospho-D-ribosylamino)pyrimidin-4(3H)-one + H2O <=> 5-Amino-6-(5'-phosphoribosylamino)uracil + Ammonia (R03459, EC 3.5.4.26). Catalysed by diaminohydroxyphosphoribosylaminopyrimidine deaminase / 5-amino-6-(5-phosphoribosylamino)uracil reductase: 133852745, 133863042.
(3) 5-Amino-6-(5'-phosphoribosylamino)uracil => 5-Amino-6-(5'-phospho-D-ribitylamino)uracil. 5-Amino-6-(5'-phospho-D-ribitylamino)uracil + NADP+ <=> 5-Amino-6-(5'-phosphoribosylamino)uracil + NADPH + H+ (R03458, EC 1.1.1.193). Catalysed by diaminohydroxyphosphoribosylaminopyrimidine deaminase / 5-amino-6-(5-phosphoribosylamino)uracil reductase: 133852745, 133863042.
(4) 5-Amino-6-(5'-phospho-D-ribitylamino)uracil => 5-Amino-6-(1-D-ribitylamino)uracil. 5-Amino-6-(5'-phospho-D-ribitylamino)uracil + H2O <=> 5-Amino-6-(1-D-ribitylamino)uracil + Orthophosphate (R07280, EC 3.1.3.104). Catalysed by FMN hydrolase / 5-amino-6-(5-phospho-D-ribitylamino)uracil phosphatase: 133851840; 5-amino-6-(5-phospho-D-ribitylamino)uracil phosphatase: 133854331.
(5) New starting compound: D-Ribulose 5-phosphate => L-3,4-Dihydroxybutan-2-one 4-phosphate. D-Ribulose 5-phosphate <=> L-3,4-Dihydroxybutan-2-one 4-phosphate + Formate (R07281, EC 4.1.99.12). Catalysed by 3,4-dihydroxy 2-butanone 4-phosphate synthase / GTP cyclohydrolase II: 133858065, 133876674, 133881668.
(6) 5-Amino-6-(1-D-ribitylamino)uracil + L-3,4-Dihydroxybutan-2-one 4-phosphate => 6,7-Dimethyl-8-(D-ribityl)lumazine. 5-Amino-6-(1-D-ribitylamino)uracil + L-3,4-Dihydroxybutan-2-one 4-phosphate <=> 6,7-Dimethyl-8-(D-ribityl)lumazine + 2 H2O + Orthophosphate (R04457, EC 2.5.1.78). Catalysed by 6,7-dimethyl-8-ribityllumazine synthase: 133858636.
(7) 6,7-Dimethyl-8-(D-ribityl)lumazine => Riboflavin. 2 6,7-Dimethyl-8-(D-ribityl)lumazine <=> Riboflavin + 5-Amino-6-(1-D-ribitylamino)uracil (R00066, EC 2.5.1.9). Catalysed by riboflavin synthase: 133873795.
(8) Riboflavin => FMN. ATP + Riboflavin <=> ADP + FMN (R00549, EC 2.7.1.26). Catalysed by riboflavin kinase / FMN hydrolase: 133861788, 133869748.
(9) FMN => FAD. ATP + FMN <=> Diphosphate + FAD (R00161, EC 2.7.7.2). Catalysed by FAD synthetase: 133870496.

Further reactions:
FMN => Riboflavin. FMN + H2O <=> Riboflavin + Orthophosphate (R00548, EC 3.1.3.102, 3.1.3.2). Catalysed by tartrate-resistant acid phosphatase type 5: 133865989, 133867093, 133877801, 133877808; FMN hydrolase / 5-amino-6-(5-phospho-D-ribitylamino)uracil phosphatase: 133851840; riboflavin kinase / FMN hydrolase: 133861788, 133869748.
FAD => FMN. FAD + H2O <=> AMP + FMN (R00160, EC 3.6.1.18, 3.6.1.9). Catalysed by ectonucleotide pyrophosphatase/phosphodiesterase family member 1/3: 133857130; ADP-ribose/FAD diphosphatase: 133874213.
Prenol => Dimethylallyl phosphate. Prenol + ATP <=> Dimethylallyl phosphate + ADP (R12897, EC 2.7.1.-). Catalysed by hydroxyethylthiazole kinase: 133858530.

Modules complete in this genome:
Riboflavin biosynthesis, plants and bacteria, GTP => riboflavin/FMN/FAD (M00125)
